Integrated stress response (ISR) signaling pathway - Ruminococcus champanellensis
KEGG pathway rch04156
Organism: Ruminococcus champanellensis (Prokaryotes > Bacteria > Clostridia > Ruminococcus)
Projected from a reference pathway through KEGG orthologs, so not all of it need apply to this organism.
Only part of this genome's gene assignments is listed here.
Class: Cellular Processes > Cell growth and death

Genes
* RUM_03470: molecular chaperone DnaK [K04043]
* RUM_04940: chaperonin GroEL [K04077; EC 5.6.1.7]
* RUM_22830: molecular chaperone HtpG [K04079]
